Pathway: Mismatch repair - Pseudogemmobacter blasticus
KEGG pathway rbl03430
Organism: Pseudogemmobacter blasticus (Prokaryotes > Bacteria > Alphaproteobacteria > Pseudogemmobacter)
The steps and any description are KEGG's general ones. This genome's genes are matched to them by orthology.
Class: Genetic Information Processing > Replication and repair

DNA mismatch repair (MMR) is a highly conserved biological pathway that plays a key role in maintaining genomic stability. MMR corrects DNA mismatches generated during DNA replication, thereby preventing mutations from becoming permanent in dividing cells. MMR also suppresses homologous recombination and was recently shown to play a role in DNA damage signaling. Defects in MMR are associated with genome-wide instability, predisposition to certain types of cancer including HNPCC, resistance to certain chemotherapeutic agents, and abnormalities in meiosis and sterility in mammalian systems. The Escherichia coli MMR pathway has been extensively studied and is well characterized. In E. coli, the mismatch-activated MutS-MutL-ATP complex licenses MutH to incise the nearest unmethylated GATC sequence. UvrD and an exonuclease generate a gap. This gap is filled by pol III and DNA ligase. The GATC sites are then methylated by Dam. Several human MMR proteins have been identified based on their homology to E. coli MMR proteins. These include human homologs of MutS and MutL. Although E. coli MutS and MutL proteins are homodimers, human MutS and MutL homologs are heterodimers. The role of hemimethylated dGATC sites as a signal for strand discrimination is not conserved from E. coli to human. Human MMR is presumed to be nick-directed in vivo, and is thought to discriminate daughter and template strands using a strand-specific nick.

Genes:
  B6K69_10850: DNA mismatch repair protein MutS [K03555]
  B6K69_08850: DNA mismatch repair protein MutL [K03572]
  B6K69_15590: DNA helicase II [K03657; EC 5.6.2.4]
  B6K69_15395: exodeoxyribonuclease VII large subunit [K03601; EC 3.1.11.6]
  B6K69_11900: exodeoxyribonuclease VII small subunit [K03602; EC 3.1.11.6]
  B6K69_16135: single-stranded-DNA-specific exonuclease RecJ [K07462; EC 3.1.-.-]
  B6K69_03195: single-stranded DNA-binding protein [K03111]
  B6K69_07320: DNA polymerase III subunit alpha [K02337; EC 2.7.7.7]
  B6K69_09960: DNA polymerase III subunit beta [K02338; EC 2.7.7.7]
  B6K69_11480: DNA polymerase III subunit gamma/tau [K02343; EC 2.7.7.7]
  B6K69_10610: DNA polymerase III subunit delta [K02340; EC 2.7.7.7]
  B6K69_16900: DNA polymerase III subunit delta' [K02341; EC 2.7.7.7]
  B6K69_01655: exonuclease [K02342; EC 2.7.7.7]
  B6K69_10930: DNA polymerase III subunit epsilon [K02342; EC 2.7.7.7]
  B6K69_01855: DNA polymerase III subunit chi [K02339; EC 2.7.7.7]
  B6K69_03070: DNA ligase (NAD(+)) LigA [K01972; EC 6.5.1.2]
  B6K69_08015: DNA methyltransferase [K06223; EC 2.1.1.72]
